Organism: Rattus norvegicus (translated from human by orthology)

Regulation collected from pathway and interaction resources:
- A0A0G2K4X8 inhibits [this gene product] [ACSN, HINT, HPRD, HuRI, IntAct, Lit-BM-17, SPIKE, Wang; PMID 11900249, 12648680, 15459660, 15703371, 16697054, 17884153, 18931676, 19270156, 19622404, 19686080, 19809470, 19847258, 10531035, 17380122, 33961781, 32296183, 27705803, 16189514]
- Btrc inhibits [this gene product] [ACSN, HINT, InnateDB, LMPID, SPIKE, Wang; PMID 11900249, 12648680, 15459660, 15703371, 16697054, 17884153, 18931676, 19270156, 19622404, 19686080, 19809470, 19847258, 12791266, 15469984, 33961781, 17875940]
- Cul1 inhibits [this gene product] [ACSN, Wang; PMID 11900249, 12648680, 15459660, 15703371, 16697054, 17884153, 18931676, 19270156, 19622404, 19686080, 19809470, 19847258]
- Fbxw11 inhibits [this gene product] [ACSN, Wang; PMID 11900249, 12648680, 15459660, 15703371, 16697054, 17884153, 18931676, 19270156, 19622404, 19686080, 19809470, 19847258]
- Rbx1 inhibits [this gene product] [ACSN, Wang; PMID 11900249, 12648680, 15459660, 15703371, 16697054, 17884153, 18931676, 19270156, 19622404, 19686080, 19809470, 19847258]
- Cdk1 (Cyclin-dependent kinase 1) inhibits (majority of sources) or activates [this gene product] [ACSN, SIGNOR, SPIKE, Wang; PMID 12124778, 15279786, 15917306, 17303408, 17660363, 18590585, 19652693, 7575488, 12791267, 17875940]
- Plk1 inhibits (majority of sources) or activates [this gene product] [ACSN, NCI-PID, PhosphoPoint, PhosphoSite, Reactome, SIGNOR, SPIKE, Wang, iPTMnet; PMID 18931676, 19270156, 19622404, 19686080, 15148369, 15469984, 16439210, 17875940, 17145710]
- Ccnb1 activates [this gene product] [ACSN, Wang; PMID 12124778, 15279786, 15917306, 17303408, 17660363, 18590585, 19652693, 7575488]
- E2f4 inhibits [this gene product] [ACSN, SPIKE; PMID 16135806, 18319725]
- Evi5 activates [this gene product] [HPRD, IntAct, SPIKE; PMID 16439210, 17875940]
- F7EW79 activates [this gene product] [SPIKE; PMID 17875940]
- Src (Proto-oncogene tyrosine-protein kinase Src) activates [this gene product] [PhosphoSite, SIGNOR, iPTMnet; PMID 20717963]
- E2f4 induces transcription of [this gene product] [DoRothEA-A, ENCODE-proximal, ExTRI, HTRIdb, NTNU.Curated, PAZAR, ReMap, TFactS, DoRothEA confidence A; PMID 17531812, 18439978]
- A0A0G2JSI8 regulates transcription of [this gene product] [HTRIdb; PMID 20610535]

Target: Fbxo5
Identifier: A6KIN9